MapMan bin: Protein homeostasis > autophagy > nucleation complexes
Species: Daucus carota
Database: MapMan bin assignment (PLAZA 5.0)
Identifier: 19.3.2
Parent bin: Protein homeostasis > autophagy
Child terms with annotated genes: Protein homeostasis > autophagy > nucleation complexes > phosphatidylinositol 3-kinase component VPS34/PI3K (1); Protein homeostasis > autophagy > nucleation complexes > regulatory component VPS30/ATG6 (1); Protein homeostasis > autophagy > nucleation complexes > auxiliary ATG6-stability component TRAF1 (4); Protein homeostasis > autophagy > nucleation complexes > regulatory kinase component VPS15 (1); Protein homeostasis > autophagy > nucleation complexes > complex-I component ATG14 (1); Protein homeostasis > autophagy > nucleation complexes > complex-II component VPS38/UVRAG (3)

Protein homeostasis > autophagy > nucleation complexes > phosphatidylinositol 3-kinase component VPS34/PI3K (1):
DCAR_018086

Protein homeostasis > autophagy > nucleation complexes > regulatory component VPS30/ATG6 (1):
DCAR_005384

Protein homeostasis > autophagy > nucleation complexes > auxiliary ATG6-stability component TRAF1 (4):
DCAR_002340 DCAR_002341 DCAR_027286 DCAR_030728

Protein homeostasis > autophagy > nucleation complexes > regulatory kinase component VPS15 (1):
DCAR_028653

Protein homeostasis > autophagy > nucleation complexes > complex-I component ATG14 (1):
- DCAR_003554

Protein homeostasis > autophagy > nucleation complexes > complex-II component VPS38/UVRAG (3):
- DCAR_001940
- DCAR_012442
- DCAR_012443
